# Phytohormone action > gibberellin > modification and degradation > gibberellin modification enzyme (ELA)

Organism: Olea europaea
Source: MapMan bin assignment (PLAZA 5.0)

Genes assigned to this bin (3):
- Oeu001368.1
- Oeu028024.1
- Oeu064695.1

Identifier: 11.6.3.1
Parent bin: Phytohormone action > gibberellin > modification and degradation
